Organism: Homo sapiens

Components:
1. BMP15 (Bone morphogenetic protein 15, UniProt O95972)
2. CALCA (Calcitonin, UniProt P01258)
3. DCAF6 (DDB1- and CUL4-associated factor 6, UniProt Q58WW2)
4. CALN1 (Calcium-binding protein 8, UniProt Q9BXU9)

hu.MAP: huMAP3_12773.1
Evidence: machine learning method evidence used in automatic assertion (ECO:0008004)

Complex: Predicted complex BMP15-CALCA-CALN1-DCAF6
Complex Portal accession: CPX-11473